Organism: Xenorhabdus stockiae. Proteins placed by automatic annotation (unreviewed entries).

Sub-pathway: malonyl-CoA from acetyl-CoA
Step 1 of 1: biotin carboxylase (EC 6.3.4.14). Genes: Xsto_02148 (A0A2D0KPI0)
  N(6)-biotinyl-L-lysyl-[protein] + hydrogencarbonate + ATP = N(6)-carboxybiotinyl-L-lysyl-[protein] + ADP + phosphate + H(+) [RHEA:13501]
Step 1 of 1: acetyl-CoA carboxytransferase (EC 2.1.3.15). Genes: accA (Xsto_01172, A0A2D0KSZ6), accD (Xsto_00112, A0A2D0KWN8)
  N(6)-carboxybiotinyl-L-lysyl-[protein] + acetyl-CoA = N(6)-biotinyl-L-lysyl-[protein] + malonyl-CoA [RHEA:54728]

Pathway: malonyl-CoA biosynthesis (lipid metabolism) in Xenorhabdus stockiae.
